GMP biosynthesis via salvage pathway in Roseivivax isoporae LMG 25204

Class: Purine metabolism. Proteins placed by automatic annotation (unreviewed entries).

Sub-pathway: GMP from guanine
Step 1 of 1: hypoxanthine phosphoribosyltransferase (EC 2.4.2.8); xanthine phosphoribosyltransferase (EC 2.4.2.22). Genes: gpt (RISW2_14605, X7F5G6)
  IMP + diphosphate = hypoxanthine + 5-phospho-alpha-D-ribose 1-diphosphate [RHEA:17973]
  GMP + diphosphate = guanine + 5-phospho-alpha-D-ribose 1-diphosphate [RHEA:25424]
  XMP + diphosphate = xanthine + 5-phospho-alpha-D-ribose 1-diphosphate [RHEA:10800]
